Organism: Pseudohongiella spirulinae KCTC 32221, genome GCF_001444425.1 (Gammaproteobacteria); 2 of 2 orthologous groups of one pathway present.

- AceA, Isocitrate lyase (COG2224; EC 4.1.3.1): PS2015_RS13815 (WP_058022776.1, 532 aa)
  D-threo-isocitrate = glyoxylate + succinate
- AceB, Malate synthase (COG2225; EC 2.3.3.9): PS2015_RS13810 (WP_058022775.1, 739 aa)
  glyoxylate + acetyl-CoA + H2O = (S)-malate + CoA + H(+)

Pathway or system: TCA cycle, glyoxylate bypass.
